MapMan bin: Enzyme classification > EC_3 hydrolases > EC_3.2 glycosylase
Species: Actinidia chinensis
Database: MapMan bin assignment (PLAZA 5.0)
Identifier: 50.3.2
Parent bin: Enzyme classification > EC_3 hydrolases

Genes assigned to this bin (203):
Actinidia39251, Actinidia32782, Actinidia00558, Actinidia33275, Actinidia21338, Actinidia09370, Actinidia31696, Actinidia36244, Actinidia08397, Actinidia07700, Actinidia05067, Actinidia18418, Actinidia25824, Actinidia33643, Actinidia21365, Actinidia30241, Actinidia13879, Actinidia08156, Actinidia19648, Actinidia03496, Actinidia37694, Actinidia38830, Actinidia06379, Actinidia38140, Actinidia23897,
Actinidia12820, Actinidia08161, Actinidia07890, Actinidia30728, Actinidia33513, Actinidia03326, Actinidia27613, Actinidia02452, Actinidia30335, Actinidia30539, Actinidia32277, Actinidia26619, Actinidia32328, Actinidia28623, Actinidia36639, Actinidia07701, Actinidia33807, Actinidia04372, Actinidia02107, Actinidia11428, Actinidia33391, Actinidia17804, Actinidia04384, Actinidia27140, Actinidia33695,
Actinidia08396, Actinidia39250, Actinidia09771, Actinidia28999, Actinidia01222, Actinidia22962, Actinidia29672, Actinidia13242, Actinidia16372, Actinidia06872, Actinidia06615, Actinidia07799, Actinidia38139, Actinidia11668, Actinidia25727, Actinidia04411, Actinidia32833, Actinidia14163, Actinidia40486, Actinidia15792, Actinidia17818, Actinidia29926, Actinidia39638, Actinidia07452, Actinidia00619,
Actinidia35662, Actinidia03090, Actinidia22094, Actinidia02874, Actinidia01756, Actinidia02686, Actinidia28962, Actinidia27791, Actinidia16710, Actinidia17939, Actinidia35304, Actinidia32330, Actinidia21052, Actinidia22963, Actinidia03949, Actinidia33878, Actinidia04272, Actinidia25008, Actinidia29826, Actinidia02525, Actinidia07521, Actinidia30564, Actinidia22727, Actinidia40365, Actinidia18662,
Actinidia15781, Actinidia34448, Actinidia31694, Actinidia05068, Actinidia29432, Actinidia16889, Actinidia32296, Actinidia10049, Actinidia30504, Actinidia27899, Actinidia25145, Actinidia21971, Actinidia14032, Actinidia09984, Actinidia02517, Actinidia11429, Actinidia28322, Actinidia38009, Actinidia39252, Actinidia24217, Actinidia01763, Actinidia34406, Actinidia16371, Actinidia32332, Actinidia15058,
Actinidia25009, Actinidia28354, Actinidia13385, Actinidia31484, Actinidia15790, Actinidia11185, Actinidia39196, Actinidia11856, Actinidia14276, Actinidia39604, Actinidia11845, Actinidia17805, Actinidia31616, Actinidia35503, Actinidia32329, Actinidia22148, Actinidia29986, Actinidia08084, Actinidia38347, Actinidia26618, Actinidia08579, Actinidia04268, Actinidia03951, Actinidia39578, Actinidia39774,
Actinidia08560, Actinidia02947, Actinidia15783, Actinidia21435, Actinidia03948, Actinidia37790, Actinidia12829, Actinidia37889, Actinidia32617, Actinidia29227, Actinidia39248, Actinidia23094, Actinidia31070, Actinidia28641, Actinidia15229, Actinidia09070, Actinidia34657, Actinidia13386, Actinidia32331, Actinidia26326, Actinidia27279, Actinidia06929, Actinidia07250, Actinidia21769, Actinidia36859,
Actinidia15016, Actinidia15368, Actinidia04267, Actinidia25624, Actinidia06135, Actinidia13501, Actinidia17511, Actinidia31698, Actinidia32646, Actinidia13379, Actinidia24345, Actinidia27300, Actinidia07541, Actinidia36640, Actinidia32275, Actinidia25096, Actinidia23772, Actinidia30430, Actinidia38757, Actinidia31695, Actinidia13500, Actinidia39247, Actinidia27280, Actinidia40364, Actinidia09401,
Actinidia35754, Actinidia09456, Actinidia30407
